A KEGG organism pathway
Organism: Staphylococcus hsinchuensis (Prokaryotes > Bacteria > Bacilli > Staphylococcus)
Genes are placed on KEGG's reference pathway by orthology. The organism may not use every step.
Only part of this genome's gene assignments is listed here.

[Reaction sequence 1]
1. L-Serine <=> O-Acetyl-L-serine. L-Serine + Acetyl-CoA <=> O-Acetyl-L-serine + CoA (R00586, EC 2.3.1.30). Catalysed by serine O-acetyltransferase: cysE (QQM35_04220).
2. O-Acetyl-L-serine + Hydrogen sulfide => L-Cysteine. O-Acetyl-L-serine + Hydrogen sulfide <=> L-Cysteine + Acetate (R00897, EC 2.5.1.47). Catalysed by cysteine synthase: cysK (QQM35_04060).

[Further reactions]
  L-Methionine => S-Adenosyl-L-methionine. Orthophosphate + Diphosphate + S-Adenosyl-L-methionine <=> ATP + L-Methionine + H2O (R00177, EC 2.5.1.6). Catalysed by S-adenosylmethionine synthetase: metK (QQM35_10035).
  5'-Methylthioadenosine => S-Methyl-5-thio-D-ribose 1-phosphate. 5'-Methylthioadenosine + Orthophosphate <=> Adenine + S-Methyl-5-thio-D-ribose 1-phosphate (R01402, EC 2.4.2.28). Catalysed by purine-nucleoside/S-methyl-5'-thioadenosine phosphorylase / adenosine deaminase: pgeF (QQM35_07205).
  L-Homoserine => O-Phospho-L-homoserine. ATP + L-Homoserine <=> ADP + O-Phospho-L-homoserine (R01771, EC 2.7.1.39). Catalysed by homoserine kinase: thrB (QQM35_07890).
  L-Homocysteine => L-Methionine. 5-Methyltetrahydropteroyltri-L-glutamate + L-Homocysteine <=> Tetrahydropteroyltri-L-glutamate + L-Methionine (R04405, EC 2.1.1.14). Catalysed by 5-methyltetrahydropteroyltriglutamate--homocysteine methyltransferase: metE (QQM35_03410).
  L-Serine => Dehydroalanine. L-Serine <=> Dehydroalanine + H2O (R00590, EC 4.3.1.17). Catalysed by L-serine dehydratase: sdaAB (QQM35_07405), sdaAA (QQM35_07410).
  3-Phosphonooxypyruvate <=> 3-Phospho-D-glycerate. 3-Phospho-D-glycerate + NAD+ <=> 3-Phosphonooxypyruvate + NADH + H+ (R01513, EC 1.1.1.95). Catalysed by D-3-phosphoglycerate dehydrogenase / 2-oxoglutarate reductase: serA (QQM35_09750).
  O-Phospho-L-serine => L-Cysteine. O-Phospho-L-serine + Hydrogen sulfide <=> L-Cysteine + Orthophosphate (R07274, EC 2.5.1.47). Catalysed by cysteine synthase: cysK.
  (2R)-3-Sulfolactate <=> 3-Sulfopyruvate. (2R)-3-Sulfolactate + NAD+ <=> 3-Sulfopyruvate + NADH + H+ (R07136, EC 1.1.1.37). Catalysed by malate dehydrogenase: mdh (QQM35_05115).

The pathway described above: Cysteine and methionine metabolism - Staphylococcus hsinchuensis
KEGG pathway shsi00270
Class: Metabolism > Amino acid metabolism

[Modules complete in this genome]
  Cysteine biosynthesis, serine => cysteine (M00021)
